Pathway: Citrate cycle (TCA cycle) - Owenweeksia hongkongensis
KEGG pathway oho00020
Organism: Owenweeksia hongkongensis (Prokaryotes > Bacteria > Bacteroidota > Owenweeksia)
Derived from the reference map by orthology, which does not show that the pathway is active here.
Class: Metabolism > Carbohydrate metabolism

The citrate cycle (TCA cycle, Krebs cycle) is an important aerobic pathway for the final steps of the oxidation of carbohydrates and fatty acids. The cycle starts with acetyl-CoA, the activated form of acetate, derived from glycolysis and pyruvate oxidation for carbohydrates and from beta oxidation of fatty acids. The two-carbon acetyl group in acetyl-CoA is transferred to the four-carbon compound of oxaloacetate to form the six-carbon compound of citrate. In a series of reactions two carbons in citrate are oxidized to CO2 and the reaction pathway supplies NADH for use in the oxidative phosphorylation and other metabolic processes. The pathway also supplies important precursor metabolites including 2-oxoglutarate. At the end of the cycle the remaining four-carbon part is transformed back to oxaloacetate. According to the genome sequence data, many organisms seem to lack genes for the full cycle, but contain genes for specific segments.

Citrate cycle (TCA cycle, Krebs cycle) (module M00009, complete in this genome)
1) Acetyl-CoA + Oxaloacetate <=> Citrate. Citrate + CoA <=> Acetyl-CoA + H2O + Oxaloacetate (R00351, EC 2.3.3.1). Catalysed by citrate synthase: Oweho_3089.
2) Citrate <=> Isocitrate. Citrate <=> cis-Aconitate + H2O (R01325, EC 4.2.1.3). Catalysed by aconitate hydratase: Oweho_1302; aconitate hydratase 2 / 2-methylisocitrate dehydratase: Oweho_1301. Then: Isocitrate <=> cis-Aconitate + H2O (R01900, EC 4.2.1.3). Catalysed by aconitate hydratase: Oweho_1302; aconitate hydratase 2 / 2-methylisocitrate dehydratase: Oweho_1301. Alternatively: Citrate <=> Isocitrate (R01324, EC 4.2.1.3). Catalysed by aconitate hydratase: Oweho_1302; aconitate hydratase 2 / 2-methylisocitrate dehydratase: Oweho_1301.
3) Isocitrate => 2-Oxoglutarate. Isocitrate + NADP+ <=> Oxalosuccinate + NADPH + H+ (R01899, EC 1.1.1.42). Catalysed by isocitrate dehydrogenase: Oweho_0558. Then: Oxalosuccinate <=> 2-Oxoglutarate + CO2 (R00268, EC 1.1.1.42). Catalysed by isocitrate dehydrogenase: Oweho_0558. Alternatively: Isocitrate + NADP+ <=> 2-Oxoglutarate + CO2 + NADPH + H+ (R00267, EC 1.1.1.42). Catalysed by isocitrate dehydrogenase: Oweho_0558.
4) 2-Oxoglutarate + Enzyme N6-(lipoyl)lysine => [Dihydrolipoyllysine-residue succinyltransferase] S-succinyldihydrolipoyllysine. 2-Oxoglutarate + Thiamin diphosphate <=> 3-Carboxy-1-hydroxypropyl-ThPP + CO2 (R00621, EC 1.2.4.2). Catalysed by 2-oxoglutarate dehydrogenase E1 component: Oweho_2023. Then: 3-Carboxy-1-hydroxypropyl-ThPP + Enzyme N6-(lipoyl)lysine <=> [Dihydrolipoyllysine-residue succinyltransferase] S-succinyldihydrolipoyllysine + Thiamin diphosphate (R03316, EC 1.2.4.2). Catalysed by 2-oxoglutarate dehydrogenase E1 component: Oweho_2023. Alternatively: 2-Oxoglutarate + Enzyme N6-(lipoyl)lysine <=> [Dihydrolipoyllysine-residue succinyltransferase] S-succinyldihydrolipoyllysine + CO2 (R01700, EC 1.2.4.2). Catalysed by 2-oxoglutarate dehydrogenase E1 component: Oweho_2023.
5) [Dihydrolipoyllysine-residue succinyltransferase] S-succinyldihydrolipoyllysine <=> Succinyl-CoA + Enzyme N6-(dihydrolipoyl)lysine. Succinyl-CoA + Enzyme N6-(dihydrolipoyl)lysine <=> CoA + [Dihydrolipoyllysine-residue succinyltransferase] S-succinyldihydrolipoyllysine (R02570, EC 2.3.1.61). Catalysed by 2-oxoglutarate dehydrogenase E2 component (dihydrolipoamide succinyltransferase): Oweho_0996, Oweho_2024.
6) Enzyme N6-(dihydrolipoyl)lysine <=> Enzyme N6-(lipoyl)lysine. Enzyme N6-(dihydrolipoyl)lysine + NAD+ <=> Enzyme N6-(lipoyl)lysine + NADH + H+ (R07618, EC 1.8.1.4). Catalysed by dihydrolipoyl dehydrogenase: Oweho_0219, Oweho_1797.
- Alternative to steps 4-5: 2-Oxoglutarate <=> Succinyl-CoA. 2 Reduced ferredoxin + Succinyl-CoA + CO2 + 2 H+ <=> 2 Oxidized ferredoxin + 2-Oxoglutarate + CoA (R01197, EC 1.2.7.11, 1.2.7.3). Catalysed by 2-oxoglutarate/2-oxoacid ferredoxin oxidoreductase subunit alpha: Oweho_1961; 2-oxoglutarate/2-oxoacid ferredoxin oxidoreductase subunit beta: Oweho_1963.
7) Succinyl-CoA <=> Succinate. ATP + Succinate + CoA <=> ADP + Orthophosphate + Succinyl-CoA (R00405, EC 6.2.1.5). Catalysed by succinyl-CoA synthetase alpha subunit: Oweho_0795; succinyl-CoA synthetase beta subunit: Oweho_0814.
8) Succinate <=> Fumarate. Quinone + Succinate <=> Hydroquinone + Fumarate (R02164, EC 1.3.5.1). Catalysed by succinate dehydrogenase flavoprotein subunit: Oweho_2662; succinate dehydrogenase iron-sulfur subunit: Oweho_2664; succinate dehydrogenase cytochrome b subunit: Oweho_2661.
9) Fumarate <=> (S)-Malate. (S)-Malate <=> Fumarate + H2O (R01082, EC 4.2.1.2). Catalysed by fumarate hydratase, class II: Oweho_1627.
10) (S)-Malate <=> Oxaloacetate. (S)-Malate + NAD+ <=> Oxaloacetate + NADH + H+ (R00342, EC 1.1.1.37). Catalysed by malate dehydrogenase: Oweho_0241.

Pyruvate oxidation, pyruvate => acetyl-CoA (module M00307, complete in this genome)
1) Pyruvate + Thiamin diphosphate => 2-(alpha-Hydroxyethyl)thiamine diphosphate. Pyruvate + Thiamin diphosphate <=> 2-(alpha-Hydroxyethyl)thiamine diphosphate + CO2 (R00014, EC 1.2.4.1). Catalysed by pyruvate dehydrogenase E1 component subunit alpha: Oweho_1766; pyruvate dehydrogenase E1 component subunit beta: Oweho_2969.
2) 2-(alpha-Hydroxyethyl)thiamine diphosphate + Enzyme N6-(lipoyl)lysine <=> [Dihydrolipoyllysine-residue acetyltransferase] S-acetyldihydrolipoyllysine + Thiamin diphosphate (R03270, EC 1.2.4.1). Catalysed by pyruvate dehydrogenase E1 component subunit alpha: Oweho_1766; pyruvate dehydrogenase E1 component subunit beta: Oweho_2969.
3) [Dihydrolipoyllysine-residue acetyltransferase] S-acetyldihydrolipoyllysine <=> Acetyl-CoA + Enzyme N6-(dihydrolipoyl)lysine. Acetyl-CoA + Enzyme N6-(dihydrolipoyl)lysine <=> CoA + [Dihydrolipoyllysine-residue acetyltransferase] S-acetyldihydrolipoyllysine (R02569, EC 2.3.1.12). Catalysed by pyruvate dehydrogenase E2 component (dihydrolipoyllysine-residue acetyltransferase): Oweho_1765.
- Alternative to steps 1-3: Pyruvate => Acetyl-CoA. Pyruvate + CoA + NAD+ <=> Acetyl-CoA + CO2 + NADH + H+ (R00209, EC 1.2.1.104). Catalysed by pyruvate dehydrogenase E1 component subunit alpha: Oweho_1766; pyruvate dehydrogenase E1 component subunit beta: Oweho_2969; dihydrolipoyl dehydrogenase: Oweho_0219, Oweho_1797; pyruvate dehydrogenase E2 component (dihydrolipoyllysine-residue acetyltransferase): Oweho_1765. Alternatively: 2 Reduced ferredoxin + Acetyl-CoA + CO2 + 2 H+ <=> 2 Oxidized ferredoxin + Pyruvate + CoA (R01196, EC 1.2.7.11). Catalysed by 2-oxoglutarate/2-oxoacid ferredoxin oxidoreductase subunit alpha: Oweho_1961; 2-oxoglutarate/2-oxoacid ferredoxin oxidoreductase subunit beta: Oweho_1963.
4) Enzyme N6-(dihydrolipoyl)lysine <=> Enzyme N6-(lipoyl)lysine. Reaction R07618 (Oweho_0219, Oweho_1797), as in step 6 of module M00009.

Further reactions
- Oxaloacetate => Phosphoenolpyruvate. ATP + Oxaloacetate <=> ADP + Phosphoenolpyruvate + CO2 (R00341, EC 4.1.1.49). Catalysed by phosphoenolpyruvate carboxykinase (ATP): Oweho_3163.
- Pyruvate => Oxaloacetate. ATP + Pyruvate + HCO3- <=> ADP + Orthophosphate + Oxaloacetate (R00344, EC 6.4.1.1). Catalysed by pyruvate carboxylase: Oweho_2935.

Compounds on the reference map, across all species
Pyruvate; Acetyl-CoA; 2-Oxoglutarate; Oxaloacetate; Succinate; Thiamin diphosphate; Phosphoenolpyruvate; Succinyl-CoA; Fumarate; (S)-Malate; Citrate; Isocitrate; cis-Aconitate; 2-(alpha-Hydroxyethyl)thiamine diphosphate; Oxalosuccinate; 3-Carboxy-1-hydroxypropyl-ThPP; Enzyme N6-(lipoyl)lysine; Enzyme N6-(dihydrolipoyl)lysine; [Dihydrolipoyllysine-residue succinyltransferase] S-succinyldihydrolipoyllysine; [Dihydrolipoyllysine-residue acetyltransferase] S-acetyldihydrolipoyllysine

Modules complete in this genome
- Citrate cycle, first carbon oxidation, oxaloacetate => 2-oxoglutarate (M00010)
- Citrate cycle, second carbon oxidation, 2-oxoglutarate => oxaloacetate (M00011)
- Gluconeogenesis, oxaloacetate => fructose-6P (M00003)
- Citrate cycle (TCA cycle, Krebs cycle) (M00009)
- Pyruvate oxidation, pyruvate => acetyl-CoA (M00307)

Related pathways
- Glycolysis / Gluconeogenesis; Ascorbate and aldarate metabolism; Fatty acid biosynthesis; Fatty acid degradation; Oxidative phosphorylation; Arginine biosynthesis; Alanine, aspartate and glutamate metabolism; Valine, leucine and isoleucine degradation; Tyrosine metabolism; D-Amino acid metabolism; Glyoxylate and dicarboxylate metabolism
